GMP biosynthesis in Vibrio azureus NBRC 104587

Class: Purine metabolism. Proteins placed by automatic annotation (unreviewed entries).

Sub-pathway: GMP from XMP (L-Gln route)
Step 1 of 1: GMP synthase (glutamine-hydrolyzing) (EC 6.3.5.2). Genes: guaA (VAZ01S_044_00110, U3ARP9)
  XMP + L-glutamine + ATP + H2O = GMP + L-glutamate + AMP + diphosphate + 2 H(+) [RHEA:11680]
